EMBL GEMs Salinarimonas rosea DSM 21201: Threonine and Lysine Metabolism
Organism: Salinarimonas rosea DSM 21201
13 reactions and 18 genes.
The model file names no subsystems; reactions are grouped by the subsystem or pathway that their identifiers have in BiGG, VMH, KEGG or MetaCyc, so a group may be only a fragment of its pathway.

1. Aspartate kinase, EC 2.7.2.4
   L-Aspartate + ATP <=> 4-Phospho-L-aspartate + ADP  (cytosol)
   Genes: WP_029032755.1

2. Aspartate-semialdehyde dehydrogenase, EC 1.2.1.11
   L-Aspartate 4-semialdehyde + NADP+ + Phosphate <=> 4-Phospho-L-aspartate + H+ + NADPH  (cytosol)
   Genes: WP_029032871.1

3. L-allo-threonine dehydrogenase, EC 1.1.1.381
   L-Allo-threonine + NADP+ <=> L-2-Amino-3-oxobutanoate + H+ + NADPH  (cytosol)
   Genes: WP_029030810.1 or WP_029031898.1 or WP_084327655.1

4. Homoserine dehydrogenase (NADPH), EC 1.1.1.3
   L-Homoserine + NADP+ <=> L-Aspartate 4-semialdehyde + H+ + NADPH  (cytosol)
   Genes: WP_029029926.1

5. Dihydrodipicolinate synthase
   L-Aspartate 4-semialdehyde + Pyruvate => 2,3-Dihydrodipicolinate + H+ + 2 H2O  (cytosol)
   Genes: WP_029029923.1 or WP_029031455.1

6. Dihydrodipicolinate reductase (NADPH), EC 1.3.1.26
   2,3-Dihydrodipicolinate + H+ + NADPH => NADP+ + 2,3,4,5-Tetrahydrodipicolinate  (cytosol)
   Genes: WP_084327649.1

7. Tetrahydrodipicolinate succinylase, EC 2.3.1.117
   H2O + Succinyl-CoA + 2,3,4,5-Tetrahydrodipicolinate => CoA + N-Succinyl-2-L-amino-6-oxoheptanedioate  (cytosol)
   Genes: WP_029029645.1

8. Succinyldiaminopimelate transaminase, EC 2.6.1.17
   2-Oxoglutarate + N-Succinyl-LL-2,6-diaminoheptanedioate <=> L-Glutamate + N-Succinyl-2-L-amino-6-oxoheptanedioate  (cytosol)
   Genes: WP_029029431.1 or WP_029032626.1

9. Homoserine kinase, EC 2.7.1.39
   ATP + L-Homoserine => ADP + H+ + O-Phospho-L-homoserine  (cytosol)
   Genes: WP_029032488.1

10. Threonine synthase, EC 4.2.3.1
   H2O + O-Phospho-L-homoserine => Phosphate + L-Threonine  (cytosol)
   Genes: WP_029030447.1

11. Succinyl-diaminopimelate desuccinylase, EC 3.5.1.18
   H2O + N-Succinyl-LL-2,6-diaminoheptanedioate => LL-2,6-Diaminoheptanedioate + Succinate  (cytosol)
   Genes: WP_029029644.1 or WP_052341542.1

12. Diaminopimelate epimerase, EC 5.1.1.7
   LL-2,6-Diaminoheptanedioate <=> Meso-2,6-Diaminoheptanedioate  (cytosol)
   Genes: WP_029031869.1

13. Diaminopimelate decarboxylase, EC 4.1.1.20
   Meso-2,6-Diaminoheptanedioate + H+ => CO2 + L-Lysine  (cytosol)
   Genes: WP_029030443.1

Genes: WP_029032871.1, WP_029032755.1, WP_029030810.1, WP_029031898.1, WP_084327655.1, WP_029030443.1, WP_029031869.1, WP_084327649.1, WP_029029923.1, WP_029031455.1, WP_029029926.1, WP_029032488.1, WP_029029644.1, WP_052341542.1, WP_029029431.1, WP_029032626.1, WP_029029645.1, WP_029030447.1